L-tryptophan biosynthesis in Cronobacter sakazakii ATCC BAA-894

Class: Amino-acid biosynthesis. Proteins placed by automatic annotation (unreviewed entries).

Sub-pathway: L-tryptophan from chorismate
Step 1 of 5: anthranilate synthase (EC 4.1.3.27). Genes: ESA_01562 (A7MMG4)
  chorismate + L-glutamine = anthranilate + pyruvate + L-glutamate + H(+) [RHEA:21732]
Step 2 of 5: anthranilate phosphoribosyltransferase (EC 2.4.2.18); anthranilate synthase (EC 4.1.3.27). Genes: trpD (ESA_01561, A7MMG3)
  N-(5-phospho-beta-D-ribosyl)anthranilate + diphosphate = 5-phospho-alpha-D-ribose 1-diphosphate + anthranilate [RHEA:11768]
  chorismate + L-glutamine = anthranilate + pyruvate + L-glutamate + H(+) [RHEA:21732]
Step 4 of 5: indole-3-glycerol-phosphate synthase (EC 4.1.1.48); phosphoribosylanthranilate isomerase (EC 5.3.1.24). Genes: trpF (ESA_01560, A7MMG2)
  1-(2-carboxyphenylamino)-1-deoxy-D-ribulose 5-phosphate + H(+) = (1S,2R)-1-C-(indol-3-yl)glycerol 3-phosphate + CO2 + H2O [RHEA:23476]
  N-(5-phospho-beta-D-ribosyl)anthranilate = 1-(2-carboxyphenylamino)-1-deoxy-D-ribulose 5-phosphate [RHEA:21540]
